One subsystem of EMBL GEMs Puniceibacterium sediminis DSM 29052, a genome-scale metabolic model of Puniceibacterium sediminis DSM 29052: 6 reactions and 6 genes.
The model file names no subsystems; reactions are grouped by the subsystem or pathway that their identifiers have in BiGG, VMH, KEGG or MetaCyc, so a group may be only a fragment of its pathway.

- CoA + 4 H+ + O-Succinylbenzoyl-CoA ⇌ Succinyl-CoA + Benzoyl-CoA in the cytosol. Benzoylsuccinyl-CoA thiolase, no gene assigned.
- H2O + NAD+ + Benzaldehyde → 2 H+ + NADH + Benzoate in the cytosol. Benzaldehyde dehydrogenase (EC 1.2.1.29), encoded by WP_089270692.1.
- ATP + CoA + 4 H+ + Benzoate → AMP + Diphosphate + Benzoyl-CoA in the cytosol. Benzoate CoA ligase (EC 6.2.1.25), encoded by WP_089270464.1.
- H2O + NAD+ + 4-Hydroxybenzaldehyde → 4-Hydroxybenzoate + 2 H+ + NADH in the cytosol. VNDH 2 (EC 1.2.1.64), encoded by WP_089270692.1 or WP_089272047.1.
- 4-Hydroxybenzoate + ATP + CoA → AMP + Diphosphate + 4 hydroxybenoyl CoA in the cytosol. 4-hydroxybenzoate--coenzyme A ligase (EC 6.2.1.27), encoded by WP_089270464.1.
- 6 H+ + 4 hydroxybenoyl CoA + Ferredoxin (reduced form 4:2) → H2O + Benzoyl-CoA + Ferredoxin (oxidized form 4:2) in the cytosol. 4-hydroxybenzoylCoA reducatse, encoded by WP_089268792.1 and WP_089270508.1 and WP_089272447.1.

Subsystem: Aromatic Compound degradation